EMBL GEMs Ornithobacterium rhinotracheale DSM 15997: Sterol Biosynthesis
Organism: Ornithobacterium rhinotracheale DSM 15997
3 reactions and 1 gene.
The model file names no subsystems; reactions are grouped by the subsystem or pathway that their identifiers have in BiGG, VMH, KEGG or MetaCyc, so a group may be only a fragment of its pathway.

reaction | equation | compartment | EC | gene rule | PMID
Mevalonate kinase  atp | ATP + R Mevalonate → ADP + H+ + R 5 Phosphomevalonate | cytosol | 2.7.1.36 | - | -
Phosphomevalonate kinase | ATP + R 5 Phosphomevalonate → ADP + R 5 Diphosphomevalonate | cytosol | 2.7.4.2 | - | -
Diphosphomevalonate decarboxylase | ATP + R 5 Diphosphomevalonate → ADP + CO2 + Isopentenyl diphosphate + Phosphate | cytosol | 4.1.1.33 | ORNRH_RS03390 | -